A KEGG organism pathway
Organism: Ruminiclostridium herbifermentans (Prokaryotes > Bacteria > Clostridia > Ruminiclostridium)
Derived from the reference map by orthology, which does not show that the pathway is active here.

## Genes
mutS (EHE19_010075): DNA mismatch repair protein MutS [K03555]
EHE19_013135: endonuclease MutS2 [K07456]
EHE19_017860: DNA mismatch repair protein MutS [K07456]
mutL (EHE19_010070): DNA mismatch repair endonuclease MutL [K03572]
pcrA (EHE19_003600): DNA helicase PcrA [K03657; EC 5.6.2.4]
EHE19_010690: ATP-dependent helicase [K03657; EC 5.6.2.4]
EHE19_018710: AAA family ATPase [K03657; EC 5.6.2.4]
EHE19_011270: exodeoxyribonuclease VII large subunit [K03601; EC 3.1.11.6]
xseB (EHE19_011265): exodeoxyribonuclease VII small subunit [K03602; EC 3.1.11.6]
recJ (EHE19_011640): single-stranded-DNA-specific exonuclease RecJ [K07462; EC 3.1.-.-]
EHE19_000565: single-stranded DNA-binding protein [K03111]
EHE19_002570: single-stranded DNA-binding protein [K03111]
EHE19_013185: DNA polymerase III subunit alpha [K02337; EC 2.7.7.7]
polC (EHE19_018230): DNA polymerase III subunit alpha [K03763; EC 2.7.7.7]
EHE19_000010: DNA polymerase III subunit beta [K02338; EC 2.7.7.7]
dnaX (EHE19_017885): DNA polymerase III subunit gamma/tau [K02343; EC 2.7.7.7]
holA (EHE19_011645): DNA polymerase III subunit delta [K02340; EC 2.7.7.7]
holB (EHE19_001080): DNA polymerase III subunit delta' [K02341; EC 2.7.7.7]
ligA (EHE19_008575): NAD-dependent DNA ligase LigA [K01972; EC 6.5.1.2]
EHE19_001665: DNA adenine methylase [K06223; EC 2.1.1.72]
EHE19_010920: DNA adenine methylase [K06223; EC 2.1.1.72]
EHE19_016995: DNA adenine methylase [K06223; EC 2.1.1.72]
EHE19_019105: DNA adenine methylase [K06223; EC 2.1.1.72]

Name of this pathway: Mismatch repair - Ruminiclostridium herbifermentans
KEGG pathway rher03430
Class: Genetic Information Processing > Replication and repair

DNA mismatch repair (MMR) is a highly conserved biological pathway that plays a key role in maintaining genomic stability. MMR corrects DNA mismatches generated during DNA replication, thereby preventing mutations from becoming permanent in dividing cells. MMR also suppresses homologous recombination and was recently shown to play a role in DNA damage signaling. Defects in MMR are associated with genome-wide instability, predisposition to certain types of cancer including HNPCC, resistance to certain chemotherapeutic agents, and abnormalities in meiosis and sterility in mammalian systems. The Escherichia coli MMR pathway has been extensively studied and is well characterized. In E. coli, the mismatch-activated MutS-MutL-ATP complex licenses MutH to incise the nearest unmethylated GATC sequence. UvrD and an exonuclease generate a gap. This gap is filled by pol III and DNA ligase. The GATC sites are then methylated by Dam. Several human MMR proteins have been identified based on their homology to E. coli MMR proteins. These include human homologs of MutS and MutL. Although E. coli MutS and MutL proteins are homodimers, human MutS and MutL homologs are heterodimers. The role of hemimethylated dGATC sites as a signal for strand discrimination is not conserved from E. coli to human. Human MMR is presumed to be nick-directed in vivo, and is thought to discriminate daughter and template strands using a strand-specific nick.
